Organism: Enterococcus asini ATCC 700915. Proteins placed by automatic annotation (unreviewed entries).

Sub-pathway: (S)-dihydroorotate from bicarbonate
Step 1 of 3: carbamoyl-phosphate synthase (glutamine-hydrolyzing) (EC 6.3.5.5); glutaminase (EC 3.5.1.2). Genes: carA (UAS_01102, R2S616)
  hydrogencarbonate + L-glutamine + 2 ATP + H2O = carbamoyl phosphate + L-glutamate + 2 ADP + phosphate + 2 H(+) [RHEA:18633]
  L-glutamine + H2O = L-glutamate + NH4(+) [RHEA:15889]
Step 1 of 3: carbamoyl-phosphate synthase (glutamine-hydrolyzing) (EC 6.3.5.5); carbamoyl-phosphate synthase (ammonia) (EC 6.3.4.16). Genes: carB (UAS_01101, R2RYH1)
  hydrogencarbonate + L-glutamine + 2 ATP + H2O = carbamoyl phosphate + L-glutamate + 2 ADP + phosphate + 2 H(+) [RHEA:18633]
  hydrogencarbonate + NH4(+) + 2 ATP = carbamoyl phosphate + 2 ADP + phosphate + 2 H(+) [RHEA:18029]
Step 2 of 3: aspartate carbamoyltransferase (EC 2.1.3.2). Genes: pyrB (UAS_01104, R2PYX6)
  carbamoyl phosphate + L-aspartate = N-carbamoyl-L-aspartate + phosphate + H(+) [RHEA:20013]
Step 3 of 3: dihydroorotase (EC 3.5.2.3). Genes: pyrC (UAS_01103, R2PUV6)
  (S)-dihydroorotate + H2O = N-carbamoyl-L-aspartate + H(+) [RHEA:24296]

Sub-pathway: orotate from (S)-dihydroorotate (NAD(+) route)
Step 1 of 1: dihydroorotate dehydrogenase (NAD(+)) (EC 1.3.1.14). Genes: pyrD (UAS_01099, R2PYX1)
  (S)-dihydroorotate + NAD(+) = orotate + NADH + H(+) [RHEA:13513]
  (S)-dihydroorotate + A = orotate + AH2 [RHEA:18073]

Sub-pathway: UMP from orotate
Step 1 of 2: orotate phosphoribosyltransferase (EC 2.4.2.10). Genes: pyrE (UAS_01097, R2S610)
  orotidine 5'-phosphate + diphosphate = orotate + 5-phospho-alpha-D-ribose 1-diphosphate [RHEA:10380]
Step 2 of 2: orotidine-5'-phosphate decarboxylase (EC 4.1.1.23). Genes: pyrF (UAS_01098, R2PUU7)
  orotidine 5'-phosphate + H(+) = UMP + CO2 [RHEA:11596]

Not placed at a step:
Member: dihydroorotate oxidase (fumarate) (EC 1.3.98.1). Genes: pyrD (UAS_01116, R2PRJ4)
  (S)-dihydroorotate + fumarate = orotate + succinate [RHEA:30059]
  (S)-dihydroorotate + A = orotate + AH2 [RHEA:18073]

Pathway: UMP biosynthesis via de novo pathway (pyrimidine metabolism) in Enterococcus asini ATCC 700915.
